aerobic respiration I (cytochrome c)

Organism: Eutrema salsugineum
Source: EsalsugineumCyc enzyme list, placed on PMN pathways by enzyme name (computationally predicted pathway/genome database)

Identifier: PWY-3781
Pathway class: Aerobic Respiration; Electron Transfer Chains
Evidence in the reference record: computational

Summary (from the reference record of this pathway):
NADH and FADH2 are formed in the glycolytic and TCA cycles. Each of these energy-rich molecules has a pair of electrons with high transfer potential. The free energy liberated during transfer of those electrons can be used for synthesizing ATP. This electron transfer is performed by a series of four large electron carriers complexes also known as complex I-IV (electron transport chain or respiratory chain), present in the inner mitochondrial membrane. These complexes facilitate the passage of electrons from lower to higher redox potentials. Of those complexes, complex I and II are involved in the oxidation of NADH and FADH2. The flow of electrons resulting from this oxidation causes protons to be pumped from the matrix side to the intermembrane space. This flow generates a proton-motive force composed of a pH gradient and a membrane potential. Those protons flow back into the matrix through various routes. Particularly, protons flow back through the ATP-synthesizing complex embedded in the mitochondrial membrane leading to the synthesis of ATP. Aerobic respiration combines the transport of electrons resulting from the oxidation of NADH and FADH2, paralleled with the creation of a proton gradient and accompanying membrane potential, leading to the synthesis of ATP.

Steps:
1. 5 H+ [in] + NADH [in] + a ubiquinone <=> 4 H+ [out] + NAD+ [in] + a ubiquinol (EC 7.1.1.2; NADH-DEHYDROG-A-RXN; location: inner membrane (sensu Gram-negative Bacteria))
   enzyme: NADH:ubiquinone oxidoreductase (H+-transporting), encoded by THHALV10002997M.G, THHALV10001702M.G, THHALV10009042M.G, THHALV10021682M.G, THHALV10008714M.G, THHALV10027640M.G, THHALV10021751M.G, THHALV10019160M.G, THHALV10019308M.G, THHALV10015949M.G, THHALV10022379M.G, THHALV10015894M.G, THHALV10013394M.G, THHALV10015926M.G, THHALV10026636M.G, THHALV10021979M.G, THHALV10014849M.G, THHALV10028891M.G, THHALV10028900M.G, THHALV10014642M.G, THHALV10015951M.G, THHALV10029192M.G, THHALV10008724M.G, THHALV10004794M.G, THHALV10017742M.G, THHALV10004956M.G, THHALV10011707M.G, THHALV10026409M.G, THHALV10005067M.G, THHALV10017451M.G, THHALV10027086M.G, THHALV10004812M.G, THHALV10006347M.G, THHALV10006322M.G, THHALV10011731M.G, THHALV10011884M.G, THHALV10005178M.G, THHALV10002002M.G, THHALV10019110M.G, THHALV10017449M.G, THHALV10017386M.G, THHALV10017500M.G, THHALV10011105M.G, THHALV10010651M.G, THHALV10026700M.G, THHALV10022839M.G, THHALV10017872M.G, THHALV10023164M.G, THHALV10010214M.G, THHALV10026517M.G, THHALV10010825M.G, THHALV10023053M.G
   enzyme: NADH:ubiquinone oxidoreductase, encoded by THHALV10013258M.G, THHALV10024784M.G, THHALV10024771M.G, THHALV10001939M.G, THHALV10007398M.G, THHALV10016537M.G
2. a ubiquinol + 2 oxidized c-type cytochrome [out] => 2 H+ [out] + a ubiquinone + 2 reduced c-type cytochrome [out] (EC 7.1.1.8; 1.10.2.2-RXN)
   enzyme: ubiquinol-cytochrome C oxidoreductase, encoded by THHALV10027856M.G, THHALV10020493M.G, THHALV10014363M.G, THHALV10014365M.G, THHALV10001270M.G, THHALV10020561M.G, THHALV10004628M.G, THHALV10011412M.G
3. dioxygen [in] + 8 H+ [in] + 4 reduced c-type cytochrome [out] => 4 H+ [out] + 2 H2O [in] + 4 oxidized c-type cytochrome [out] (EC 7.1.1.9; CYTOCHROME-C-OXIDASE-RXN)
   enzyme: cytochrome c oxidase, encoded by THHALV10002452M.G, THHALV10023151M.G, THHALV10001720M.G, THHALV10001098M.G, THHALV10001115M.G, THHALV10024593M.G, THHALV10017649M.G, THHALV10000835M.G, THHALV10019226M.G, THHALV10022209M.G, THHALV10024867M.G, THHALV10002423M.G, THHALV10027699M.G, THHALV10018228M.G, THHALV10000805M.G, THHALV10011046M.G, THHALV10012634M.G, THHALV10012670M.G, THHALV10027271M.G, THHALV10024877M.G, THHALV10012630M.G, THHALV10009638M.G, THHALV10019713M.G, THHALV10003325M.G, THHALV10002407M.G, THHALV10020027M.G, THHALV10027641M.G, THHALV10020244M.G, THHALV10003201M.G, THHALV10020073M.G, THHALV10020184M.G, THHALV10010025M.G, THHALV10018254M.G, THHALV10028034M.G, THHALV10003103M.G, THHALV10003396M.G, THHALV10007222M.G, THHALV10007397M.G, THHALV10000054M.G, THHALV10019974M.G, THHALV10012849M.G, THHALV10026762M.G, THHALV10019580M.G, THHALV10027662M.G, THHALV10027059M.G, THHALV10019618M.G, THHALV10027220M.G, THHALV10000053M.G, THHALV10000083M.G, THHALV10024394M.G, THHALV10015995M.G, THHALV10012749M.G, THHALV10024633M.G, THHALV10021634M.G, THHALV10000418M.G, THHALV10012971M.G, THHALV10009590M.G, THHALV10015790M.G, THHALV10010030M.G, THHALV10020206M.G, THHALV10000094M.G, THHALV10028467M.G, THHALV10020137M.G, THHALV10020511M.G, THHALV10012768M.G, THHALV10000062M.G, THHALV10024444M.G, THHALV10020185M.G, THHALV10000473M.G, THHALV10009551M.G, THHALV10013203M.G, THHALV10020066M.G, THHALV10000637M.G, THHALV10027494M.G, THHALV10028408M.G, THHALV10009456M.G, THHALV10022068M.G, THHALV10028488M.G, THHALV10022435M.G, THHALV10015737M.G, THHALV10012692M.G, THHALV10013320M.G, THHALV10020234M.G, THHALV10020249M.G, THHALV10015646M.G, THHALV10012703M.G, THHALV10015484M.G, THHALV10013204M.G, THHALV10022009M.G, THHALV10013206M.G, THHALV10024457M.G, THHALV10015670M.G, THHALV10028267M.G, THHALV10022360M.G, THHALV10015396M.G, THHALV10009468M.G, THHALV10006756M.G, THHALV10024377M.G, THHALV10022302M.G, THHALV10005524M.G, THHALV10024468M.G, THHALV10006846M.G, THHALV10020299M.G, THHALV10026937M.G, THHALV10005408M.G, THHALV10027143M.G, THHALV10021630M.G, THHALV10005537M.G, THHALV10027562M.G, THHALV10004197M.G, THHALV10024626M.G, THHALV10011306M.G, THHALV10003984M.G, THHALV10020405M.G, THHALV10009574M.G, THHALV10022175M.G, THHALV10006886M.G, THHALV10011302M.G, THHALV10024703M.G, THHALV10006495M.G, THHALV10005682M.G, THHALV10009682M.G, THHALV10011264M.G, THHALV10005859M.G, THHALV10005291M.G, THHALV10003772M.G, THHALV10003866M.G, THHALV10009465M.G, THHALV10009524M.G, THHALV10003832M.G, THHALV10027548M.G, THHALV10005782M.G, THHALV10005512M.G, THHALV10003805M.G, THHALV10004369M.G, THHALV10017960M.G, THHALV10016243M.G, THHALV10006910M.G, THHALV10006359M.G, THHALV10024712M.G, THHALV10003720M.G, THHALV10001296M.G, THHALV10005541M.G, THHALV10001360M.G, THHALV10003807M.G, THHALV10006471M.G, THHALV10006485M.G, THHALV10012807M.G, THHALV10024455M.G, THHALV10005367M.G, THHALV10024921M.G, THHALV10011334M.G, THHALV10003852M.G, THHALV10018358M.G, THHALV10018483M.G, THHALV10017851M.G, THHALV10010119M.G, THHALV10010175M.G, THHALV10016379M.G, THHALV10010201M.G, THHALV10016383M.G, THHALV10011276M.G, THHALV10011320M.G, THHALV10001933M.G, THHALV10010938M.G, THHALV10017587M.G, THHALV10002152M.G, THHALV10027503M.G, THHALV10001958M.G, THHALV10018864M.G, THHALV10011247M.G, THHALV10010230M.G, THHALV10010282M.G, THHALV10001714M.G, THHALV10001725M.G, THHALV10023386M.G, THHALV10006770M.G, THHALV10010148M.G, THHALV10016362M.G, THHALV10016424M.G, THHALV10007694M.G, THHALV10017676M.G, THHALV10019500M.G, THHALV10010157M.G, THHALV10023975M.G, THHALV10024029M.G, THHALV10023310M.G, THHALV10026841M.G, THHALV10017572M.G, THHALV10017783M.G, THHALV10017967M.G, THHALV10018183M.G, THHALV10027184M.G, THHALV10023355M.G, THHALV10010154M.G, THHALV10016305M.G, THHALV10002347M.G, THHALV10016392M.G, THHALV10007007M.G, THHALV10025426M.G, THHALV10023004M.G, THHALV10027054M.G, THHALV10010283M.G, THHALV10002433M.G, THHALV10018157M.G, THHALV10009406M.G, THHALV10023011M.G, THHALV10023059M.G, THHALV10022582M.G, THHALV10022616M.G, THHALV10006722M.G, THHALV10022696M.G, THHALV10002816M.G, THHALV10002823M.G, THHALV10026749M.G
4. a ubiquinone + succinate [in] => a ubiquinol + fumarate [in] (EC 1.3.5.1; SUCCINATE-DEHYDROGENASE-UBIQUINONE-RXN; location: inner membrane (sensu Gram-negative Bacteria))
   enzyme: succinate:quinone oxidoreductase, encoded by THHALV10001740M.G, THHALV10019305M.G, THHALV10027879M.G, THHALV10016099M.G, THHALV10005150M.G, THHALV10004747M.G, THHALV10010853M.G

Genes (288): THHALV10002997M.G, THHALV10001702M.G, THHALV10009042M.G, THHALV10021682M.G, THHALV10008714M.G, THHALV10027640M.G, THHALV10021751M.G, THHALV10019160M.G, THHALV10019308M.G, THHALV10015949M.G, THHALV10013258M.G, THHALV10022379M.G, THHALV10015894M.G, THHALV10013394M.G, THHALV10015926M.G, THHALV10026636M.G, THHALV10021979M.G, THHALV10014849M.G, THHALV10028891M.G, THHALV10028900M.G, THHALV10014642M.G, THHALV10015951M.G, THHALV10029192M.G, THHALV10008724M.G, THHALV10004794M.G, THHALV10017742M.G, THHALV10004956M.G, THHALV10011707M.G, THHALV10026409M.G, THHALV10005067M.G, THHALV10017451M.G, THHALV10027086M.G, THHALV10004812M.G, THHALV10006347M.G, THHALV10024784M.G, THHALV10006322M.G, THHALV10011731M.G, THHALV10011884M.G, THHALV10005178M.G, THHALV10024771M.G, THHALV10001939M.G, THHALV10002002M.G, THHALV10019110M.G, THHALV10017449M.G, THHALV10017386M.G, THHALV10017500M.G, THHALV10011105M.G, THHALV10010651M.G, THHALV10026700M.G, THHALV10007398M.G, THHALV10022839M.G, THHALV10017872M.G, THHALV10023164M.G, THHALV10010214M.G, THHALV10016537M.G, THHALV10026517M.G, THHALV10010825M.G, THHALV10023053M.G, THHALV10027856M.G, THHALV10020493M.G, THHALV10014363M.G, THHALV10014365M.G, THHALV10001270M.G, THHALV10020561M.G, THHALV10004628M.G, THHALV10011412M.G, THHALV10002452M.G, THHALV10023151M.G, THHALV10001720M.G, THHALV10001098M.G, THHALV10001115M.G, THHALV10024593M.G, THHALV10017649M.G, THHALV10000835M.G, THHALV10019226M.G, THHALV10022209M.G, THHALV10024867M.G, THHALV10002423M.G, THHALV10027699M.G, THHALV10018228M.G, THHALV10000805M.G, THHALV10011046M.G, THHALV10012634M.G, THHALV10012670M.G, THHALV10027271M.G, THHALV10024877M.G, THHALV10012630M.G, THHALV10009638M.G, THHALV10019713M.G, THHALV10003325M.G, THHALV10002407M.G, THHALV10020027M.G, THHALV10027641M.G, THHALV10020244M.G, THHALV10003201M.G, THHALV10020073M.G, THHALV10020184M.G, THHALV10010025M.G, THHALV10018254M.G, THHALV10028034M.G, THHALV10003103M.G, THHALV10003396M.G, THHALV10007222M.G, THHALV10007397M.G, THHALV10000054M.G, THHALV10019974M.G, THHALV10012849M.G, THHALV10026762M.G, THHALV10019580M.G, THHALV10027662M.G, THHALV10027059M.G, THHALV10019618M.G, THHALV10027220M.G, THHALV10000053M.G, THHALV10000083M.G, THHALV10024394M.G, THHALV10015995M.G, THHALV10012749M.G, THHALV10024633M.G, THHALV10021634M.G, THHALV10000418M.G, THHALV10012971M.G, THHALV10009590M.G, THHALV10015790M.G, THHALV10010030M.G, THHALV10020206M.G, THHALV10000094M.G, THHALV10028467M.G, THHALV10020137M.G, THHALV10020511M.G, THHALV10012768M.G, THHALV10000062M.G, THHALV10024444M.G, THHALV10020185M.G, THHALV10000473M.G, THHALV10009551M.G, THHALV10013203M.G, THHALV10020066M.G, THHALV10000637M.G, THHALV10027494M.G, THHALV10028408M.G, THHALV10009456M.G, THHALV10022068M.G, THHALV10028488M.G, THHALV10022435M.G, THHALV10015737M.G, THHALV10012692M.G, THHALV10013320M.G, THHALV10020234M.G, THHALV10020249M.G, THHALV10015646M.G, THHALV10012703M.G, THHALV10015484M.G, THHALV10013204M.G, THHALV10022009M.G, THHALV10013206M.G, THHALV10024457M.G, THHALV10015670M.G, THHALV10028267M.G, THHALV10022360M.G, THHALV10015396M.G, THHALV10009468M.G, THHALV10006756M.G, THHALV10024377M.G, THHALV10022302M.G, THHALV10005524M.G, THHALV10024468M.G, THHALV10006846M.G, THHALV10020299M.G, THHALV10026937M.G, THHALV10005408M.G, THHALV10027143M.G, THHALV10021630M.G, THHALV10005537M.G, THHALV10027562M.G, THHALV10004197M.G, THHALV10024626M.G, THHALV10011306M.G, THHALV10003984M.G, THHALV10020405M.G, THHALV10009574M.G, THHALV10022175M.G, THHALV10006886M.G, THHALV10011302M.G, THHALV10024703M.G, THHALV10006495M.G, THHALV10005682M.G, THHALV10009682M.G, THHALV10011264M.G, THHALV10005859M.G, THHALV10005291M.G, THHALV10003772M.G, THHALV10003866M.G, THHALV10009465M.G, THHALV10009524M.G, THHALV10003832M.G, THHALV10027548M.G, THHALV10005782M.G, THHALV10005512M.G, THHALV10003805M.G, THHALV10004369M.G, THHALV10017960M.G, THHALV10016243M.G, THHALV10006910M.G, THHALV10006359M.G, THHALV10024712M.G, THHALV10003720M.G, THHALV10001296M.G, THHALV10005541M.G, THHALV10001360M.G, THHALV10003807M.G, THHALV10006471M.G, THHALV10006485M.G, THHALV10012807M.G, THHALV10024455M.G, THHALV10005367M.G, THHALV10024921M.G, THHALV10011334M.G, THHALV10003852M.G, THHALV10018358M.G, THHALV10018483M.G, THHALV10017851M.G, THHALV10010119M.G, THHALV10010175M.G, THHALV10016379M.G, THHALV10010201M.G, THHALV10016383M.G, THHALV10011276M.G, THHALV10011320M.G, THHALV10001933M.G, THHALV10010938M.G, THHALV10017587M.G, THHALV10002152M.G, THHALV10027503M.G, THHALV10001958M.G, THHALV10018864M.G, THHALV10011247M.G, THHALV10010230M.G, THHALV10010282M.G, THHALV10001714M.G, THHALV10001725M.G, THHALV10023386M.G, THHALV10006770M.G, THHALV10010148M.G, THHALV10016362M.G, THHALV10016424M.G, THHALV10007694M.G, THHALV10017676M.G, THHALV10019500M.G, THHALV10010157M.G, THHALV10023975M.G, THHALV10024029M.G, THHALV10023310M.G, THHALV10026841M.G, THHALV10017572M.G, THHALV10017783M.G, THHALV10017967M.G, THHALV10018183M.G, THHALV10027184M.G, THHALV10023355M.G, THHALV10010154M.G, THHALV10016305M.G, THHALV10002347M.G, THHALV10016392M.G, THHALV10007007M.G, THHALV10025426M.G, THHALV10023004M.G, THHALV10027054M.G, THHALV10010283M.G, THHALV10002433M.G, THHALV10018157M.G, THHALV10009406M.G, THHALV10023011M.G, THHALV10023059M.G, THHALV10022582M.G, THHALV10022616M.G, THHALV10006722M.G, THHALV10022696M.G, THHALV10002816M.G, THHALV10002823M.G, THHALV10026749M.G, THHALV10001740M.G, THHALV10019305M.G, THHALV10027879M.G, THHALV10016099M.G, THHALV10005150M.G, THHALV10004747M.G, THHALV10010853M.G
